A KEGG organism pathway
Organism: Candidatus Doolittlea endobia (Prokaryotes > Bacteria > Enterobacteria > Doolittlea)
The steps and any description are KEGG's general ones. This genome's genes are matched to them by orthology.

Interactions and regulation (reference wiring, genes placed by orthology):
  ompC activates beta-Lactam antibiotics.
  beta-Lactam antibiotics inhibits spoVD.

Genes:
  ompC (MHIR_DE00031): Outer membrane protein C precursor [K09475]
  spoVD (MHIR_DE00059): Stage V sporulation protein D [K05515; EC 3.4.16.4]

This pathway is beta-Lactam resistance - Candidatus Doolittlea endobia.
KEGG pathway den01501
Class: Human Diseases > Drug resistance: antimicrobial
